RNA processing > RNA surveillance > exosome complex > associated co-factor activities > SUPERKILLER (SKI) regulation complex > associated EXO9 interaction GTPase (SKI7)
Musa acuminata, MapMan bin assignment (PLAZA 5.0)

Identifier: 16.4.1.2.6.4
Parent bin: RNA processing > RNA surveillance > exosome complex > associated co-factor activities > SUPERKILLER (SKI) regulation complex

Genes assigned to this bin (2):
- Ma04_g05440
- Ma04_g21590
